coumarin biosynthesis (via 2-coumarate)

Organism: Citrullus lanatus subsp. vulgaris cv. Charleston Gray
Source: WatermelonCyc enzyme list, placed on PMN pathways by enzyme name (computationally predicted pathway/genome database)

Steps:
1. H+ + trans-cinnamate + dioxygen + NADPH => H2O + NADP+ + 2-coumarate (EC 1.14.13.14; TRANS-CINNAMATE-2-MONOOXYGENASE-RXN)
   no enzyme is linked to this step in the database
2. UDP-α-D-glucose + 2-coumarate => H+ + trans-β-D-glucosyl-2-hydroxycinnamate + UDP (EC 2.4.1.114; 2.4.1.114-RXN)
   enzyme: o-coumarate glucosyltransferase, encoded by CLCG02G006120, CLCG02G006150, CLCG05G010180
3. trans-β-D-glucosyl-2-hydroxycinnamate => cis-β-D-glucosyl-2-hydroxycinnamate (EC 5.2.1; RXN-8035)
   no enzyme is linked to this step in the database
4. cis-β-D-glucosyl-2-hydroxycinnamate + H2O => coumarinate + D-glucopyranose (EC 3.2.1.21; RXN-8036)
   no enzyme is linked to this step in the database
5. H+ + coumarinate => coumarin + H2O (RXN-8037; spontaneous)

Genes (3): CLCG02G006120, CLCG02G006150, CLCG05G010180

Identifier: PWY-5176
Pathway class: Coumarins Biosynthesis
Linked pathways: trans-cinnamate -> phenylpropanoid biosynthesis, initial reactions
Evidence in the reference record: experimental
References: PMID 15579073, 16472213, 15579072, 4153528, 13917373, 16661155, 14458750, 13753452, 5921806, 16656000, 5836500, 16662108, 13673026

Summary (from the reference record of this pathway):
ARACYC The presence of this pathway in Arabidopsis has been inferred based on the observation of o- and p-coumarate in Arabidopsis metabolite profilies (Sumner, personal communication). METACYC General background: A widespread group of phenolics in plants termed coumarins constitute lactones of phenylpropanoids with a 2H-benzopyran-2-one nucleus. At least 1000 natural occurring coumarins, among them about 300 simple coumarins have been found in many families of higher plants with an especially high number of structural variations encountered in the Apiaceae. The biosynthesis of the simplest member described in this pathway, i.e. coumarin represents both the specific compound and serves as an eponym of the entire compound class. Coumarin belongs to the most common coumarins in plants. The numerous pharmacological and physiological effects of coumarin and its more complex derivatives such as the furanocoumarins and prenylated coumarins have drawn significant interest of researchers across different scientific areas. Coumarins are known to exhibit anti-inflammatory as well as antioxidant activities and often serve as model compounds for synthetic drugs [PMID 15579073] [PMID 16472213]. Moreover, extensive research into their pharmacological and therapeutic properties for many years has resulted in the acknowledgment of their therapeutic role in the treatment of cancer [PMID 15579072]. About the pathway: In contrast to most of the coumarins, which are biosynthesized through 4-coumaric acid and umbelliferone, the formation of coumarin occurs via 2-coumaric acid [PMID 4153528]. In general phenylalanine and trans-cinnamic acid are considered the precursor for the coumarin biosynthesis but Stoker [PMID 13917373] also reported the formation of coumarin from cis-cinnamic acid. Although free coumarin is found in small amounts in plants their β-glucoside(s) is the predominant accumulating compound. The corresponding glucosyltransferase has been partially purified from and characterized in Melilotus alba [PMID 16661155]. Interestingly, the formed trans-2-coumarate β-D-glucoside was not accepted as substrate for the subsequent β-glucosidase reaction. The enzyme only catalyzed the cis-isomer, i.e. coumarinic acid β-D-glucoside (also referred to as bound coumarin - [PMID 14458750]) forming coumarinate [PMID 13753452]. The way the isomerization occurs is not entirely resolved. While there is strong evidence that the trans-cis isomerization occurs spontaneously by means of UV-light [PMID 5921806] [PMID 16656000] the existence of a light-induced isomerase enzyme system has not been ruled out. Stoker [PMID 5836500] presented evidence for the involvement of an isomerase system in this process and found that plants kept in daylight or in the dark did not significantly differ with regard to the amount of coumarin. The last step of the pathway is the spontaneous lactonization of coumarinate forming coumarin. The typical 'hay' smell of coumarin is only found when plants are wounded. It has been established that the glucosylated coumarins accumulate in the vacuole while the β-glucosidase is located to the extraplasmatic space [PMID 16662108]. Hence, the physical contact of the enzyme and its substrate (coumarin glucosides) only occurs after the breakup of the cell and its organelles. Coumarin itself is not a dead end product but is rather readily further metabolized [PMID 13673026].
